Pathway: C5-Branched dibasic acid metabolism - Athene cunicularia (burrowing owl)
KEGG pathway acun00660
Organism: Athene cunicularia (burrowing owl) (Eukaryotes > Animals > Birds > Strigiformes)
The steps and any description are KEGG's general ones. This genome's genes are matched to them by orthology.
Only part of this genome's gene assignments is listed here.
Class: Metabolism > Carbohydrate metabolism

Reactions:
cis-Aconitate => Itaconate. cis-Aconitate <=> Itaconate + CO2 (R02243, EC 4.1.1.6). Catalysed by aconitate decarboxylase: 113480159, ACOD1 (113480630).
(3S)-Citramalyl-CoA <=> Pyruvate. (3S)-Citramalyl-CoA <=> Acetyl-CoA + Pyruvate (R00237, EC 4.1.3.25). Catalysed by (S)-citramalyl-CoA lyase: CLYBL (113478445).
